Organism: Oryza sativa ssp. japonica
Source: MapMan bin assignment (PLAZA 5.0)

Genes assigned to this bin (1):
- LOC4343339 (pre-mRNA-splicing factor ATP-dependent RNA helicase DEAH7)

MapMan bin: RNA processing > pre-mRNA splicing > spliceosome assembly and disassembly > RNA helicase activities > RNA helicase (Prp16)
Identifier: 16.2.7.1.6
Parent bin: RNA processing > pre-mRNA splicing > spliceosome assembly and disassembly > RNA helicase activities
